MapMan bin: Protein biosynthesis > translation initiation > mRNA loading > eIF4F mRNA unwinding complex > component eIF4E
Species: Beta vulgaris subsp. vulgaris
Database: MapMan bin assignment (MapMan store resource 534)
Identifier: 17.3.2.3.1
Parent bin: Protein biosynthesis > translation initiation > mRNA loading > eIF4F mRNA unwinding complex

Genes assigned to this bin (1):
- bv8_200850_ayqu
